Organism: Haloarcula mannanilytica. Proteins placed by automatic annotation (unreviewed entries).

Member: glycine hydroxymethyltransferase (EC 2.1.2.1). Genes: glyA (Harman_00660, A0A4C2EC88), glyA (Harman_32410, A0A4C2ELU2)
  (6R)-5,10-methylene-5,6,7,8-tetrahydrofolate + glycine + H2O = (6S)-5,6,7,8-tetrahydrofolate + L-serine [RHEA:15481]
Member: formate--tetrahydrofolate ligase (EC 6.3.4.3). Genes: fhs (Harman_32180, A0A4C2ERR4)
  (6S)-5,6,7,8-tetrahydrofolate + formate + ATP = (6R)-10-formyltetrahydrofolate + ADP + phosphate [RHEA:20221]
Member: methylenetetrahydrofolate dehydrogenase (NADP(+)) (EC 1.5.1.5); methenyltetrahydrofolate cyclohydrolase (EC 3.5.4.9). Genes: folD (Harman_00700, A0A4C2EC90), folD (Harman_32590, A0A4C2ELA0)
  (6R)-5,10-methylene-5,6,7,8-tetrahydrofolate + NADP(+) = (6R)-5,10-methenyltetrahydrofolate + NADPH [RHEA:22812]
  (6R)-5,10-methenyltetrahydrofolate + H2O = (6R)-10-formyltetrahydrofolate + H(+) [RHEA:23700]
Other members. Genes: Harman_32340 (A0A4C2ESX8)

Pathway: tetrahydrofolate interconversion (one-carbon metabolism) in Haloarcula mannanilytica.
